Organism: Cinara cedri. Proteins placed by automatic annotation (unreviewed entries).

Sub-pathway: L-glutamate from L-proline
Step 2 of 2: L-glutamate gamma-semialdehyde dehydrogenase (EC 1.2.1.88). Genes: CINCED_3A002576 (A0A5E4MZB0)
  L-glutamate 5-semialdehyde + NAD(+) + H2O = L-glutamate + NADH + 2 H(+) [RHEA:30235]

Pathway: L-proline degradation into L-glutamate (amino-acid degradation) in Cinara cedri.
